A KEGG organism pathway
Organism: Saccharomonospora viridis (Prokaryotes > Bacteria > Actinomycetota > Saccharomonospora)
Projected from a reference pathway through KEGG orthologs, so not all of it need apply to this organism.

Reaction sequence 1 (genes listed for only part of it)
Step 1: Geranylgeranyl diphosphate => Prephytoene diphosphate. 2 Geranylgeranyl diphosphate <=> Diphosphate + Prephytoene diphosphate (R02065, EC 2.5.1.32). Catalysed by 15-cis-phytoene synthase: Svir_26420, Svir_23110.
Step 2: Prephytoene diphosphate => 15-cis-Phytoene. Prephytoene diphosphate <=> Diphosphate + 15-cis-Phytoene (R04218, EC 2.5.1.32). Catalysed by 15-cis-phytoene synthase: Svir_26420, Svir_23110.
Step 3: 15-cis-Phytoene => 15,9'-dicis-Phytofluene. Reaction R09653. No gene is listed for this step.
Step 4: 15,9'-dicis-Phytofluene => 9,15,9'-tricis-zeta-Carotene. Reaction R09654. No gene is listed for this step.
Step 5: 9,15,9'-tricis-zeta-Carotene => 9,9'-dicis-zeta-Carotene. Reaction R09655. No gene is listed for this step.
Step 6: 9,9'-dicis-zeta-Carotene => 7,9,9'-tricis-Neurosporene. Reaction R09656. No gene is listed for this step.
Step 7: 7,9,9'-tricis-Neurosporene => 7,9,7',9'-tetracis-Lycopene. Reaction R09658. No gene is listed for this step.
Step 8: 7,9,7',9'-tetracis-Lycopene => Lycopene. Reaction R07512. No gene is listed for this step.
Step 9: From the product of step 2: 15-cis-Phytoene => all-trans-Phytofluene. 15-cis-Phytoene + Acceptor <=> all-trans-Phytofluene + Reduced acceptor (R09692, EC 1.3.99.28, 1.3.99.29, 1.3.99.31). Catalysed by phytoene desaturase: Svir_26410.
Step 10: all-trans-Phytofluene => all-trans-zeta-Carotene. all-trans-Phytofluene + Acceptor <=> all-trans-zeta-Carotene + Reduced acceptor (R04787, EC 1.3.99.28, 1.3.99.29, 1.3.99.31). Catalysed by phytoene desaturase: Svir_26410.
Step 11: all-trans-zeta-Carotene => all-trans-Neurosporene. all-trans-zeta-Carotene + Reduced acceptor + Oxygen <=> all-trans-Neurosporene + 2 H2O + Acceptor (R04798, EC 1.3.99.26, 1.3.99.28, 1.3.99.31). Catalysed by phytoene desaturase: Svir_26410.
Step 12: all-trans-Neurosporene => Lycopene. all-trans-Neurosporene + Reduced acceptor + Oxygen <=> Lycopene + Acceptor + 2 H2O (R04800, EC 1.3.99.26, 1.3.99.31). Catalysed by phytoene desaturase: Svir_26410.

Further reactions
Prephytoene diphosphate => 15-cis-Phytoene. Prephytoene diphosphate <=> all-trans-Phytoene + Diphosphate (R07270, EC 2.5.1.32). Catalysed by 15-cis-phytoene synthase: Svir_26420, Svir_23110.
gamma-Carotene => Chlorobactene. gamma-Carotene + 2 Acceptor <=> Chlorobactene + 2 Reduced acceptor (R07541, EC 1.3.99.39). Catalysed by carotenoid phi-ring synthase / carotenoid chi-ring synthase: Svir_26460.
beta-Carotene => beta-Isorenieratene. beta-Carotene + 2 Acceptor <=> beta-Isorenieratene + 2 Reduced acceptor (R07857, EC 1.3.99.39). Catalysed by carotenoid phi-ring synthase / carotenoid chi-ring synthase: Svir_26460.
beta-Isorenieratene => Isorenieratene. beta-Isorenieratene + 2 Acceptor <=> Isorenieratene + 2 Reduced acceptor (R07858, EC 1.3.99.39). Catalysed by carotenoid phi-ring synthase / carotenoid chi-ring synthase: Svir_26460.

This pathway is Carotenoid biosynthesis - Saccharomonospora viridis.
KEGG pathway svi00906
Class: Metabolism > Metabolism of terpenoids and polyketides

Modules complete in this genome
Lycopene biosynthesis, geranylgeranyl-PP => lycopene (M00097)
